# Bacterial secretion system - Thiobacillus sedimenti
KEGG pathway tsw03070
Organism: Thiobacillus sedimenti (Prokaryotes > Bacteria > Betaproteobacteria > Thiobacillus)
Derived from the reference map by orthology, which does not show that the pathway is active here.
Only part of this genome's gene assignments is listed here.
Class: Environmental Information Processing > Membrane transport

## Genes
  secA (VA613_00805): preprotein translocase subunit SecA [K03070; EC 7.4.2.8]
  secB (VA613_12795): preprotein translocase subunit SecB [K03071]
  secE (VA613_02265): preprotein translocase subunit SecE [K03073]
  secF (VA613_11370): preprotein translocase subunit SecF [K03074]
  secG (VA613_07650): preprotein translocase subunit SecG [K03075]
  secY (VA613_02430): preprotein translocase subunit SecY [K03076]
  ffh (VA613_12630): signal recognition particle subunit SRP54 [K03106; EC 3.6.5.4]
  ftsY (VA613_02140): fused signal recognition particle receptor [K03110]
  tatA (VA613_08620): sec-independent protein translocase protein TatA [K03116]
  tatB (VA613_08615): sec-independent protein translocase protein TatB [K03117]
  tatC (VA613_08610): sec-independent protein translocase protein TatC [K03118]
  yajC (VA613_11360): preprotein translocase subunit YajC [K03210]
  yidC (VA613_14925): YidC/Oxa1 family membrane protein insertase [K03217]
  VA613_13370: HlyD family type I secretion periplasmic adaptor subunit [K11003]
  VA613_13375: type I secretion system permease/ATPase [K11004]
